Organism: Trichinella nativa. Proteins placed by automatic annotation (unreviewed entries).

Member: tyrosine--tRNA ligase (EC 6.1.1.1). Genes: Uba3 (T02_1857, A0A0V1LNN5)
  tRNA(Tyr) + L-tyrosine + ATP = L-tyrosyl-tRNA(Tyr) + AMP + diphosphate + H(+) [RHEA:10220]

Pathway: protein neddylation (protein modification) in Trichinella nativa.
